Ligand: FBN1
Organism: Canis lupus familiaris

Receptors in cell-cell communication lists:
- ITGA5: listed by ConnectomeDB2025; inferred from the human pair; PMID 12807887, 20686071
- ITGAV: listed by ConnectomeDB2025; inferred from the human pair; PMID 12807887, 17158881, 20686071
- ITGB1: listed by ConnectomeDB2025; inferred from the human pair; PMID 20686071
- ITGB3: listed by ConnectomeDB2025; inferred from the human pair; PMID 12807887, 17158881, 20686071
- ITGB6: listed by ConnectomeDB2025; inferred from the human pair; PMID 17158881